A KEGG organism pathway
Organism: Candidatus Pelagibacter ubique (Prokaryotes > Bacteria > Alphaproteobacteria > Pelagibacter)
The steps and any description are KEGG's general ones. This genome's genes are matched to them by orthology.
Only part of this genome's gene assignments is listed here.

Reactions
5-Oxopentanoate <=> Glutarate. 5-Oxopentanoate + NAD+ + H2O <=> Glutarate + NADH + H+ (R02401, EC 1.2.1.20). Catalysed by succinate-semialdehyde dehydrogenase / glutarate-semialdehyde dehydrogenase: gabD (SAR11_0766).
Glutarate + 2-Oxoglutarate => (S)-2-Hydroxyglutarate + Succinate. Glutarate + 2-Oxoglutarate + Oxygen <=> (S)-2-Hydroxyglutarate + Succinate + CO2 (R12216, EC 1.14.11.64). Catalysed by glutarate dioxygenase: gab (SAR11_1354).
Acetoacetyl-CoA => Acetyl-CoA. 2 Acetyl-CoA <=> CoA + Acetoacetyl-CoA (R00238, EC 2.3.1.9). Catalysed by acetyl-CoA C-acetyltransferase: thlA (SAR11_0428).
Delta1-Piperideine-2-carboxylate => L-Pipecolate. L-Pipecolate + NADP+ <=> Delta1-Piperideine-2-carboxylate + NADPH + H+ (R02203, EC 1.5.1.21). Catalysed by delta1-piperideine-2-carboxylate reductase: yiaK (SAR11_0966).
[Dihydrolipoyllysine-residue succinyltransferase] S-glutaryldihydrolipoyllysine => Glutaryl-CoA. Glutaryl-CoA + Enzyme N6-(dihydrolipoyl)lysine <=> CoA + [Dihydrolipoyllysine-residue succinyltransferase] S-glutaryldihydrolipoyllysine (R02571, EC 2.3.1.61). Catalysed by 2-oxoglutarate dehydrogenase E2 component (dihydrolipoamide succinyltransferase): sucB (SAR11_0236).
Enzyme N6-(dihydrolipoyl)lysine => Enzyme N6-(lipoyl)lysine. Enzyme N6-(dihydrolipoyl)lysine + NAD+ <=> Enzyme N6-(lipoyl)lysine + NADH + H+ (R07618, EC 1.8.1.4). Catalysed by dihydrolipoyl dehydrogenase: pdhD (SAR11_0235).
4-Trimethylammoniobutanal => 4-Trimethylammoniobutanoate. 4-Trimethylammoniobutanal + NAD+ + H2O <=> 4-Trimethylammoniobutanoate + NADH + H+ (R03283, EC 1.2.1.3). Catalysed by aldehyde dehydrogenase (NAD+): SAR11_0862, SAR11_1328.

The pathway described above: Lysine degradation - Candidatus Pelagibacter ubique
KEGG pathway pub00310
Class: Metabolism > Amino acid metabolism
